Organism: Pseudazoarcus pumilus. Proteins placed by automatic annotation (unreviewed entries).

Sub-pathway: N(2)-acetyl-L-ornithine from L-glutamate
Step 1 of 4: amino-acid N-acetyltransferase (EC 2.3.1.1). Genes: argA (C0099_04230, A0A2I6S4R0)
  L-glutamate + acetyl-CoA = N-acetyl-L-glutamate + CoA + H(+) [RHEA:24292]
Step 1 of 4: amino-acid N-acetyltransferase (EC 2.3.1.1); glutamate N-acetyltransferase (EC 2.3.1.35). Genes: argJ (C0099_12220, A0A2I6S8P0)
  L-glutamate + acetyl-CoA = N-acetyl-L-glutamate + CoA + H(+) [RHEA:24292]
  N(2)-acetyl-L-ornithine + L-glutamate = N-acetyl-L-glutamate + L-ornithine [RHEA:15349]
Step 2 of 4: acetylglutamate kinase (EC 2.7.2.8). Genes: argB (C0099_04380, A0A2I6S4Q4)
  N-acetyl-L-glutamate + ATP = N-acetyl-L-glutamyl 5-phosphate + ADP [RHEA:14629]
Step 3 of 4: N-acetyl-gamma-glutamyl-phosphate reductase (EC 1.2.1.38). Genes: argC (C0099_07070, A0A2I6S654)
  N-acetyl-L-glutamate 5-semialdehyde + phosphate + NADP(+) = N-acetyl-L-glutamyl 5-phosphate + NADPH + H(+) [RHEA:21588]
Step 4 of 4: acetylornithine transaminase (EC 2.6.1.11). Genes: argD (C0099_11545, A0A2I6S8B6)
  N(2)-acetyl-L-ornithine + 2-oxoglutarate = N-acetyl-L-glutamate 5-semialdehyde + L-glutamate [RHEA:18049]

Sub-pathway: carbamoyl phosphate from bicarbonate
Step 1 of 1: carbamoyl-phosphate synthase (glutamine-hydrolyzing) (EC 6.3.5.5). Genes: carA (C0099_07325, A0A2I6S671)
  hydrogencarbonate + L-glutamine + 2 ATP + H2O = carbamoyl phosphate + L-glutamate + 2 ADP + phosphate + 2 H(+) [RHEA:18633]
  L-glutamine + H2O = L-glutamate + NH4(+) [RHEA:15889]
Step 1 of 1: carbamoyl-phosphate synthase (glutamine-hydrolyzing) (EC 6.3.5.5); carbamoyl-phosphate synthase (ammonia) (EC 6.3.4.16). Genes: carB (C0099_07330, A0A2I6S699)
  hydrogencarbonate + L-glutamine + 2 ATP + H2O = carbamoyl phosphate + L-glutamate + 2 ADP + phosphate + 2 H(+) [RHEA:18633]
  hydrogencarbonate + NH4(+) + 2 ATP = carbamoyl phosphate + 2 ADP + phosphate + 2 H(+) [RHEA:18029]

Sub-pathway: L-arginine from L-ornithine and carbamoyl phosphate
Step 1 of 3: ornithine carbamoyltransferase (EC 2.1.3.3). Genes: argF (C0099_11540, A0A2I6S8B3)
  carbamoyl phosphate + L-ornithine = L-citrulline + phosphate + H(+) [RHEA:19513]
Step 2 of 3: argininosuccinate synthase (EC 6.3.4.5). Genes: argG (C0099_11535, A0A2I6S8D5)
  L-citrulline + L-aspartate + ATP = 2-(N(omega)-L-arginino)succinate + AMP + diphosphate + H(+) [RHEA:10932]
Step 3 of 3: argininosuccinate lyase (EC 4.3.2.1). Genes: argH (C0099_03950, A0A2I6S4H4)
  2-(N(omega)-L-arginino)succinate = fumarate + L-arginine [RHEA:24020]

Pathway: L-arginine biosynthesis (amino-acid biosynthesis) in Pseudazoarcus pumilus.
